Organism: Glycine max
Source: MapMan bin assignment (MapMan store resource 533)

Component D1/PsbA (1):
- psbA (photosystem II protein D1)

Component D2/PsbD (1):
- psbD (photosystem II protein D2)

Component CP47/PsbB (1):
psbB

Component CP43/PsbC (1):
- psbC (PSII 43 kDa protein)

Cytochrome b559 heterodimer (4):
- glyma.15g238700
- glyma.12g232700
- psbF
- psbE (cytochrome b559 alpha subunit)

Component PsbI (2):
glyma.15g248600, psbI

MapMan bin: Photosynthesis > photophosphorylation > photosystem II > PS-II complex > reaction center complex
Identifier: 1.1.1.2.1
Parent bin: Photosynthesis > photophosphorylation > photosystem II > PS-II complex
Child terms with annotated genes: Photosynthesis > photophosphorylation > photosystem II > PS-II complex > reaction center complex > component D1/PsbA (1); Photosynthesis > photophosphorylation > photosystem II > PS-II complex > reaction center complex > component D2/PsbD (1); Photosynthesis > photophosphorylation > photosystem II > PS-II complex > reaction center complex > component CP47/PsbB (1); Photosynthesis > photophosphorylation > photosystem II > PS-II complex > reaction center complex > component CP43/PsbC (1); Photosynthesis > photophosphorylation > photosystem II > PS-II complex > reaction center complex > cytochrome b559 heterodimer (4); Photosynthesis > photophosphorylation > photosystem II > PS-II complex > reaction center complex > component PsbI (2)
